Bacterial invasion of epithelial cells - Colobus angolensis palliatus (Angola colobus)
KEGG pathway cang05100
Organism: Colobus angolensis palliatus (Angola colobus) (Eukaryotes > Animals > Mammals > Primates)
Genes are placed on KEGG's reference pathway by orthology. The organism may not use every step.
Class: Human Diseases > Infectious disease: bacterial

Interactions and regulation (reference wiring, genes placed by orthology)
- Key: -> activation, -| inhibition, => induced expression, =| repressed expression, --- binding, -+- dissociation, ..> indirect effect, -/- lost interaction, ... state change.
- CDH1 -> CTNNB1
- CTNNB1 is linked to CTNNA1/CTNNA2 and ARHGAP10 (relation type not given)
- ARHGAP10 -> ACTB/ACTG1/105527739 [ACTB_G1]
- CBL ubiquitinates MET
- MET phosphorylates GAB1
- GAB1 -> PIK3R2 group (PIK3R2, PIK3R3, PIK3R1, PIK3CD, PIK3CB, PIK3CA); CRKL/CRK
- PIK3R2 group -> CDC42
- CDC42 -> WASL
- WASL -> ACTR2 group (ACTR2, ACTR3, ACTR3B, ARPC5L, ARPC5, ARPC3, ARPC1B, ARPC1A, ARPC2, 105527529 [ARPC3], 105500666 [ARPC1A_B])
- ACTR2 group -> ACTB/ACTG1/105527739 [ACTB_G1]
- CRKL/CRK -> DOCK1
- DOCK1 -> RAC1/105514391 [RAC1]
- RAC1/105514391 [RAC1] -> WASF1/WASF2
- WASF1/WASF2 -> ACTR2 group
- SRC -> CTTN/HCLS1; PTK2
- CTTN/HCLS1 -> DNM1/DNM3/DNM2
- PTK2 -> BCAR1
- BCAR1 phosphorylates PXN
- PXN -> ACTB/ACTG1/105527739 [ACTB_G1]
- FN1 -> ITGA5/ITGB1
- ITGA5/ITGB1 -> ILK
- ILK phosphorylates PXN
- ARHGEF26 -> RHOG/105518569 [RHOG]
- RHOG/105518569 [RHOG] -> ELMO1/ELMO2/ELMO3
- ELMO1/ELMO2/ELMO3 -> DOCK1
- RHOC/RHOA -> ACTB/ACTG1/105527739 [ACTB_G1]
- VCL -> ACTB/ACTG1/105527739 [ACTB_G1]

Genes
- PIK3CD (105507333): phosphatidylinositol 4,5-bisphosphate 3-kinase catalytic subunit delta isoform [K00922; EC 2.7.1.153]
- PIK3CB (105523405): phosphatidylinositol 4,5-bisphosphate 3-kinase catalytic subunit beta isoform [K00922; EC 2.7.1.153]
- PIK3CA (105523708): phosphatidylinositol 4,5-bisphosphate 3-kinase catalytic subunit alpha isoform [K00922; EC 2.7.1.153]
- DNM1 (105504166): dynamin-1 [K01528; EC 3.6.5.5]
- DNM3 (105526347): dynamin-3 isoform X1 [K01528; EC 3.6.5.5]
- CTNNB1 (105518088): catenin beta-1 isoform X1 [K02105]
- PIK3R2 (105500411): phosphatidylinositol 3-kinase regulatory subunit beta [K02649]
- PIK3R3 (105515019): phosphatidylinositol 3-kinase regulatory subunit gamma isoform X1 [K02649]
- PIK3R1 (105524169): phosphatidylinositol 3-kinase regulatory subunit alpha isoform X1 [K02649]
- RAC1 (105506322): ras-related C3 botulinum toxin substrate 1 [K04392]
- 105514391: ras-related C3 botulinum toxin substrate 1-like [K04392]
- CDC42 (105505977): cell division control protein 42 homolog isoform X1 [K04393]
- CRKL (105515479): crk-like protein [K04438]
- CRK (105521621): adapter molecule crk isoform X1 [K04438]
- RHOC (105505346): rho-related GTP-binding protein RhoC isoform X1 [K04513]
- RHOA (105509706): transforming protein RhoA isoform X1 [K04513]
- CLTA (105509911): clathrin light chain A isoform X1 [K04644]
- CLTB (105515101): clathrin light chain B isoform X1 [K04645]
- CLTC (105520084): clathrin heavy chain 1 isoform X1 [K04646]
- CLTCL1 (105523730): clathrin heavy chain 2 [K04646]
- CBL (105501218): E3 ubiquitin-protein ligase CBL [K04707; EC 2.3.2.27]
- MET (105508514): hepatocyte growth factor receptor [K05099; EC 2.7.10.1]
- CDH1 (105504620): cadherin-1 [K05689]
- CTNNA1 (105506982): catenin alpha-1 isoform X1 [K05691]
- CTNNA2 (105527399): catenin alpha-2 isoform X1 [K05691]
- ACTB (105523205): actin beta/gamma 1 [K05692]
- ACTG1 (105524675): actin beta/gamma 1 [K05692]
- 105527739: actin beta/gamma 1 [K05692]
- VCL (105502044): vinculin [K05700]
- SRC (105502517): proto-oncogene tyrosine-protein kinase Src [K05704; EC 2.7.10.2]
- FN1 (105504788): fibronectin [K05717]
- ITGB1 (105521847): integrin beta-1 [K05719]
- PTK2 (105509031): focal adhesion kinase 1 [K05725; EC 2.7.10.2]
- BCAR1 (105514570): breast cancer anti-estrogen resistance 1 [K05726]
- WASF2 (105521344): WAS protein family, member 2 [K05748]
- WASF1 (105519446): WAS protein family, member 1 [K05753]
- ARPC5L (105504102): LOW QUALITY PROTEIN: actin-related protein 2/3 complex subunit 5-like protein [K05754]
- ARPC5 (105506123): actin-related protein 2/3 complex subunit 5 isoform X1 [K05754]
- ARPC3 (105508248): actin-related protein 2/3 complex subunit 3 [K05756]
- 105527529: actin-related protein 2/3 complex subunit 3 [K05756]
- 105500666: actin-related protein 2/3 complex subunit 1A isoform X1 [K05757]
- ARPC1B (105513054): actin-related protein 2/3 complex subunit 1B [K05757]
- ARPC1A (105513115): actin-related protein 2/3 complex subunit 1A [K05757]
- ARPC2 (105504736): actin-related protein 2/3 complex subunit 2 isoform X1 [K05758]
- PXN (105516369): paxillin isoform X1 [K05760]
- CTTN (105503260): src substrate cortactin [K06106]
- HCLS1 (105518044): hematopoietic lineage cell-specific protein [K06106]
- ILK (105520547): integrin-linked protein kinase isoform X1 [K06272; EC 2.7.11.1]
- CAV1 (105508509): caveolin-1 isoform X1 [K06278]
- SHC1 (105502016): SHC-transforming protein 1 isoform X1 [K06279]
- ITGA5 (105503537): integrin alpha-5 [K06484]
- 105518569: Ras homolog gene family, member G [K07863]
- RHOG (105522294): Ras homolog gene family, member G [K07863]
- GAB1 (105522620): GRB2-associated-binding protein 1 isoform X1 [K09593]
- ELMO1 (105517577): engulfment and cell motility protein 1 [K12366]
- CAV3 (105525600): caveolin-3 [K12959]
- DOCK1 (105503321): dedicator of cytokinesis protein 1 isoform X1 [K13708]
- MAD2L2 (105507363): mitotic spindle assembly checkpoint protein MAD2B [K13728]
- ARHGAP10 (105522253): rho GTPase-activating protein 10 [K13736]
- SEPTIN1 (105505670): septin 1 [K13737]
- CD2AP (105524957): CD2-associated protein [K13738]
- ARHGEF26 (105523931): rho guanine nucleotide exchange factor 26 isoform X1 [K13744]
- SEPTIN3 (105514013): septin 3/9/12 [K16938]
- SEPTIN9 (105519671): septin 3/9/12 [K16938]
- SEPTIN12 (105525637): septin 3/9/12 [K16938]
- SEPTIN11 (105501333): septin 6/8/11 [K16939]
- SEPTIN6 (105516465): septin 6/8/11 [K16939]
- SEPTIN8 (105518197): septin 6/8/11 [K16939]
- SEPTIN2 (105502879): septin-2 isoform X1 [K16942]
- ACTR2 (105514255): actin-related protein 2 [K17260]
- SHC2 (105527663): SHC-transforming protein 2 [K17447]
- SHC3 (105516026): SHC-transforming protein 3 [K17448]
- SHC4 (105502189): SHC-transforming protein 4 [K17449]
- ACTR3 (105508776): actin-related protein 3 isoform X1 [K18584]
- ACTR3B (105511357): actin-related protein 3B isoform X1 [K18584]
- ELMO2 (105502402): engulfment and cell motility protein 2 [K18985]
- ELMO3 (105504579): engulfment and cell motility protein 3 [K19241]
- DNM2 (105520855): dynamin-2 [K23484; EC 3.6.5.5]
- WASL (105518663): neural Wiskott-Aldrich syndrome protein [K23612]
